Organism: Actinidia chinensis

Inferred computationally, by protein orthology, from the curated rice pathway; names of forms and residue numbers follow that pathway's proteins.

Steps (the source gives no order):

Step 1. RBOH generate superoxide from oxygen in plastid
Equation: NADPH [plastid stroma] + 2 O2 [plastid] → H+ [plastid stroma] + NADP+ [plastid stroma] + 2 O2.- [chloroplast]
Enzyme or catalyst: RBOH / NADPH oxidase [chloroplast thylakoid membrane], superoxide-generating NAD(P)H oxidase activity (EC 1.6.3)
Where:
  O2.- = superoxide
  RBOH / NADPH oxidase = any of RBOHE, RBOHF
Leads on, in another pathway, to: Superoxide dismutase plastid

Step 2. RBOHs generate superoxide from oxygen during respiration in the mitochondria
Equation: NADPH + 2 O2 → H+ + NADP+ + 2 O2.-
Takes place in: mitochondrial matrix
Enzyme or catalyst: RBOH / NADPH oxidases [mitochondrion], superoxide-generating NAD(P)H oxidase activity (EC 1.6.3)
Where:
  RBOH / NADPH oxidases = any of Homologues of RBOHA, CEY00_Acc12926
  Homologues of RBOHA = any of CEY00_Acc15636, CEY00_Acc20054
Leads on, in another pathway, to: Superoxide dismutase mt

Step 3. peroxidase (ROS generating) activity in extracellular matrix
Equation: 2 H2O + 2 phenoxyl radical of a phenolic donor → H2O2 + 2 phenolic donor
Takes place in: extracellular region
Where:
  phenoxyl radical of a phenolic donor = phenolic radical donor
Leads on, in another pathway, to: peroxidase (oxidase) activity in extracellular matrix

Step 4. Expression of peroxidases
Outputs: OsPRX95 (CEY00_Acc20575)
Takes place in: extracellular region
Positive regulators: EGT2TF complex [nucleoplasm]
Where:
  EGT2TF complex = complex of 8 Homologues of OsEGT2
  Homologues of OsEGT2 = any of CEY00_Acc13591, CEY00_Acc14926, CEY00_Acc19271

Participating genes (7): CEY00_Acc12926, CEY00_Acc13591, CEY00_Acc14926, CEY00_Acc15636, CEY00_Acc19271, CEY00_Acc20054, CEY00_Acc20575
Oryza sativa Japonica Group genes: RBOHE, RBOHF

Pathway: Generation of superoxide radicals
Plant Reactome R-ACH-9607185

Parent pathway: Reactive oxygen species (ROS) homeostasis